One subsystem of Lelliottia_amnigena_S22_bc22_testmultiplegenomes (TheMEMOLab/SalmonMicrobialGenomeAtlas_SMGA), a genome-scale metabolic model of Lelliottia amnigena: 25 reactions and 29 genes.

reaction | equation | compartment | EC | gene rule | PMID
Deoxyribokinase | ATP + 2-deoxy-D-ribose => 2-deoxy-D-ribose 5-phosphate(2-) + ADP + H+ | cytosol | 2.7.1.15 | Lelliottia_amnigena_S22_bc22__testmultiplegenomes.RAST.CDS.2405 | -
2-Deoxy-D-ribose-5-phosphate acetaldehyde-lyase | 2-deoxy-D-ribose 5-phosphate(2-) <=> Acetaldehyde + Glyceraldehyde 3-phosphate | cytosol | - | Lelliottia_amnigena_S22_bc22__testmultiplegenomes.RAST.CDS.1720 | -
2-dehydro-3-deoxy-D-gluconate-6-phosphate | 2-Dehydro-3-deoxy-D-gluconate 6-phosphate <=> Glyceraldehyde 3-phosphate + Pyruvate | cytosol | - | Lelliottia_amnigena_S22_bc22__testmultiplegenomes.RAST.CDS.4397 | -
Transaldolase | Glyceraldehyde 3-phosphate + Sedoheptulose 7-phosphate <=> D-Erythrose 4-phosphate + D-Fructose 6-phosphate | cytosol | 2.2.1.2 | Lelliottia_amnigena_S22_bc22__testmultiplegenomes.RAST.CDS.1687 or Lelliottia_amnigena_S22_bc22__testmultiplegenomes.RAST.CDS.3774 | -
Sedoheptulose 1,7-bisphosphate D-glyceraldehyde-3-phosphate-lyase | Sedoheptulose 1,7-bisphosphate <=> Dihydroxyacetone phosphate + D-Erythrose 4-phosphate | cytosol | 4.1.2, 4.1.2.13 | Lelliottia_amnigena_S22_bc22__testmultiplegenomes.RAST.CDS.3282 or (Lelliottia_amnigena_S22_bc22__testmultiplegenomes.RAST.CDS.4031 or Lelliottia_amnigena_S22_bc22__testmultiplegenomes.RAST.CDS.4030) | -
Transketolase | D-Erythrose 4-phosphate + D-xylulose 5-phosphate(2-) <=> D-Fructose 6-phosphate + Glyceraldehyde 3-phosphate | cytosol | 2.2.1.1 | (Lelliottia_amnigena_S22_bc22__testmultiplegenomes.RAST.CDS.3773 or Lelliottia_amnigena_S22_bc22__testmultiplegenomes.RAST.CDS.3279) or Lelliottia_amnigena_S22_bc22__testmultiplegenomes.RAST.CDS.3877 or Lelliottia_amnigena_S22_bc22__testmultiplegenomes.RAST.CDS.3876 | -
Transketolase | alpha-D-Ribose 5-phosphate + D-xylulose 5-phosphate(2-) <=> Glyceraldehyde 3-phosphate + Sedoheptulose 7-phosphate | cytosol | 2.2.1.1 | (Lelliottia_amnigena_S22_bc22__testmultiplegenomes.RAST.CDS.3279 or Lelliottia_amnigena_S22_bc22__testmultiplegenomes.RAST.CDS.3773) or Lelliottia_amnigena_S22_bc22__testmultiplegenomes.RAST.CDS.3877 or Lelliottia_amnigena_S22_bc22__testmultiplegenomes.RAST.CDS.3876 | -
ATPSedoheptulose 7-phosphate 1-phosphotransferase | ATP + Sedoheptulose 7-phosphate => ADP + H+ + Sedoheptulose 1,7-bisphosphate | cytosol | 2.7.1, 2.7.1.11 | Lelliottia_amnigena_S22_bc22__testmultiplegenomes.RAST.CDS.2479 | -
2-Deoxy-D-Ribose 1-Phosphate 1, 5-Phosphomutase Ec:5.4.2.7 | 2-Deoxy-D-ribose 1-phosphate <=> 2-deoxy-D-ribose 5-phosphate(2-) | cytosol | - | Lelliottia_amnigena_S22_bc22__testmultiplegenomes.RAST.CDS.1718 | -
Glucose 6-Phosphate Dehydrogenase | D-Glucose 6-phosphate + NADP+ <=> 6-phospho-D-glucono-1,5-lactone + H+ + NADPH | cytosol | 1.1.1.363, 1.1.1.49 | Lelliottia_amnigena_S22_bc22__testmultiplegenomes.RAST.CDS.4394 or Lelliottia_amnigena_S22_bc22__testmultiplegenomes.RAST.CDS.4395 | -
6-Phosphogluconolactonase | 6-phospho-D-glucono-1,5-lactone + H2O => 6-Phospho-D-gluconate + H+ | cytosol | 3.1.1.31 | Lelliottia_amnigena_S22_bc22__testmultiplegenomes.RAST.CDS.1004 | -
6-phosphogluconate dehydratase | 6-Phospho-D-gluconate => 2-Dehydro-3-deoxy-D-gluconate 6-phosphate + H2O | cytosol | 4.2.1.12 | Lelliottia_amnigena_S22_bc22__testmultiplegenomes.RAST.CDS.4396 | -
Phosphogluconate Dehydrogenase | 6-Phospho-D-gluconate + NADP+ => CO2 + NADPH + D-ribulose 5-phosphate(2-) | cytosol | 1.1.1.351, 1.1.1.44 | Lelliottia_amnigena_S22_bc22__testmultiplegenomes.RAST.CDS.4108 or Lelliottia_amnigena_S22_bc22__testmultiplegenomes.RAST.CDS.4108 | -
Ribulose 5-Phosphate 3-Epimerase | D-ribulose 5-phosphate(2-) <=> D-xylulose 5-phosphate(2-) | cytosol | 5.1.3.1 | Lelliottia_amnigena_S22_bc22__testmultiplegenomes.RAST.CDS.2770 | -
Ribose-5-Phosphate Isomerase | alpha-D-Ribose 5-phosphate <=> D-ribulose 5-phosphate(2-) | cytosol | 5.3.1.6 | Lelliottia_amnigena_S22_bc22__testmultiplegenomes.RAST.CDS.3287 | -
phosphogluconate dehydrogenase, NAD-dependent | 6-Phospho-D-gluconate + NAD+ => CO2 + NADH + D-ribulose 5-phosphate(2-) | cytosol | - | Lelliottia_amnigena_S22_bc22__testmultiplegenomes.RAST.CDS.4108 | -
Glucose dehydrogenase (ubiquinone-8 as acceptor) | D-glucose [extracellular space] + H2O [extracellular space] + Ubiquinone-8 [cytosol] => D-gluconate [extracellular space] + H+ [extracellular space] + Ubiquinol-8 [cytosol] | several | - | Lelliottia_amnigena_S22_bc22__testmultiplegenomes.RAST.CDS.926 or Lelliottia_amnigena_S22_bc22__testmultiplegenomes.RAST.CDS.1568 | -
gluconokinase | ATP + D-gluconate => 6-Phospho-D-gluconate + ADP + H+ | cytosol | 2.7.1.12 | Lelliottia_amnigena_S22_bc22__testmultiplegenomes.RAST.CDS.2715 | -
Phosphopentomutase | alpha-D-Ribose 1-phosphate <=> alpha-D-Ribose 5-phosphate | cytosol | 5.4.2, 5.4.2.2, 5.4.2.7 | Lelliottia_amnigena_S22_bc22__testmultiplegenomes.RAST.CDS.1718 | -
Phosphoribosylpyrophosphate Synthetase | ATP + alpha-D-Ribose 5-phosphate <=> AMP + H+ + 5-Phospho-alpha-D-ribose 1-diphosphate | cytosol | 2.7.6.1 | Lelliottia_amnigena_S22_bc22__testmultiplegenomes.RAST.CDS.4488 | -
ribose-1,5-bisphosphokinase | ATP + D-Ribose 1,5-bisphosphate => ADP + 5-Phospho-alpha-D-ribose 1-diphosphate | cytosol | 2.7.4.23 | Lelliottia_amnigena_S22_bc22__testmultiplegenomes.RAST.CDS.2011 | -
Ribokinase | ATP + D-ribose => ADP + H+ + alpha-D-Ribose 5-phosphate | cytosol | 2.7.1.15 | Lelliottia_amnigena_S22_bc22__testmultiplegenomes.RAST.CDS.2405 | -
D-Ribulokinase | ATP + D-ribulose => ADP + H+ + D-ribulose 5-phosphate(2-) | cytosol | - | Lelliottia_amnigena_S22_bc22__testmultiplegenomes.RAST.CDS.1642 | -
L-ribulokinase (L-ribulose) | ATP + L-Ribulose => ADP + H+ + L-Ribulose 5-phosphate | cytosol | 2.7.1.16 | Lelliottia_amnigena_S22_bc22__testmultiplegenomes.RAST.CDS.1642 | -
Xylulokinase | ATP + D-xylulose => ADP + H+ + D-xylulose 5-phosphate(2-) | cytosol | 2.7.1.17 | Lelliottia_amnigena_S22_bc22__testmultiplegenomes.RAST.CDS.2162 or Lelliottia_amnigena_S22_bc22__testmultiplegenomes.RAST.CDS.2163 | -

Genes: Lelliottia_amnigena_S22_bc22__testmultiplegenomes.RAST.CDS.2405, Lelliottia_amnigena_S22_bc22__testmultiplegenomes.RAST.CDS.1720, Lelliottia_amnigena_S22_bc22__testmultiplegenomes.RAST.CDS.4397, Lelliottia_amnigena_S22_bc22__testmultiplegenomes.RAST.CDS.4396, Lelliottia_amnigena_S22_bc22__testmultiplegenomes.RAST.CDS.3282, Lelliottia_amnigena_S22_bc22__testmultiplegenomes.RAST.CDS.4031, Lelliottia_amnigena_S22_bc22__testmultiplegenomes.RAST.CDS.4030, Lelliottia_amnigena_S22_bc22__testmultiplegenomes.RAST.CDS.4394, Lelliottia_amnigena_S22_bc22__testmultiplegenomes.RAST.CDS.4395, Lelliottia_amnigena_S22_bc22__testmultiplegenomes.RAST.CDS.926, Lelliottia_amnigena_S22_bc22__testmultiplegenomes.RAST.CDS.1568, Lelliottia_amnigena_S22_bc22__testmultiplegenomes.RAST.CDS.4108, Lelliottia_amnigena_S22_bc22__testmultiplegenomes.RAST.CDS.2715, Lelliottia_amnigena_S22_bc22__testmultiplegenomes.RAST.CDS.2479, Lelliottia_amnigena_S22_bc22__testmultiplegenomes.RAST.CDS.1004, Lelliottia_amnigena_S22_bc22__testmultiplegenomes.RAST.CDS.1718, Lelliottia_amnigena_S22_bc22__testmultiplegenomes.RAST.CDS.4488, Lelliottia_amnigena_S22_bc22__testmultiplegenomes.RAST.CDS.2011, Lelliottia_amnigena_S22_bc22__testmultiplegenomes.RAST.CDS.1642, Lelliottia_amnigena_S22_bc22__testmultiplegenomes.RAST.CDS.2770, Lelliottia_amnigena_S22_bc22__testmultiplegenomes.RAST.CDS.3287, Lelliottia_amnigena_S22_bc22__testmultiplegenomes.RAST.CDS.1687, Lelliottia_amnigena_S22_bc22__testmultiplegenomes.RAST.CDS.3774, Lelliottia_amnigena_S22_bc22__testmultiplegenomes.RAST.CDS.3279, Lelliottia_amnigena_S22_bc22__testmultiplegenomes.RAST.CDS.3773, Lelliottia_amnigena_S22_bc22__testmultiplegenomes.RAST.CDS.3877, Lelliottia_amnigena_S22_bc22__testmultiplegenomes.RAST.CDS.3876, Lelliottia_amnigena_S22_bc22__testmultiplegenomes.RAST.CDS.2162, Lelliottia_amnigena_S22_bc22__testmultiplegenomes.RAST.CDS.2163

Subsystem: Pentose phosphate pathway